# Protein modification > N-linked glycosylation > complex N-glycan maturation > class-II glucosidase II complex

Organism: Galdieria sulphuraria
Source: MapMan bin assignment (Mercator4 X4, Ensembl Plants 39)

Protein modification > N-linked glycosylation > complex N-glycan maturation > class-II glucosidase II complex > subunit alpha (1):
Gasu_05550

Identifier: 18.1.6.2
Parent bin: Protein modification > N-linked glycosylation > complex N-glycan maturation
Child terms with annotated genes: Protein modification > N-linked glycosylation > complex N-glycan maturation > class-II glucosidase II complex > subunit alpha (1)
